Pathway: Naphthalene degradation - Flavobacterium bizetiae
KEGG pathway fbi00626
Organism: Flavobacterium bizetiae (Prokaryotes > Bacteria > Bacteroidota > Flavobacterium)
Genes are placed on KEGG's reference pathway by orthology. The organism may not use every step.
Class: Metabolism > Xenobiotics biodegradation and metabolism

Reactions
1-Hydroxymethylnaphthalene => 1-Naphthaldehyde. 1-Hydroxymethylnaphthalene + NAD+ <=> 1-Naphthaldehyde + NADH + H+ (R06917, EC 1.1.1.1). Catalysed by acetaldehyde dehydrogenase / alcohol dehydrogenase: adhE (L0669_13225); alcohol dehydrogenase, propanol-preferring: adhP (L0669_16135).
(2-Naphthyl)methanol => 2-Naphthaldehyde. (2-Naphthyl)methanol + NAD+ <=> 2-Naphthaldehyde + NADH + H+ (R06927, EC 1.1.1.1). Catalysed by acetaldehyde dehydrogenase / alcohol dehydrogenase: adhE; alcohol dehydrogenase, propanol-preferring: adhP.
